MapMan bin: Cell cycle organisation > mitosis and meiosis > meiotic recombination > meiotic double strand break initiation > accessory protein (DFO)
Species: Vaccinium macrocarpon
Database: MapMan bin assignment (PLAZA 5.0)
Identifier: 13.3.5.2.5
Parent bin: Cell cycle organisation > mitosis and meiosis > meiotic recombination > meiotic double strand break initiation

Genes assigned to this bin (1):
- vmacro02927
